L-cysteine biosynthesis in Limosilactobacillus reuteri subsp. reuteri

Class: Amino-acid biosynthesis. Proteins placed by automatic annotation (unreviewed entries).

Sub-pathway: L-cysteine from L-serine
Step 1 of 2: serine O-acetyltransferase (EC 2.3.1.30). Genes: Lreu_1791 (A5VMF6)
  L-serine + acetyl-CoA = O-acetyl-L-serine + CoA [RHEA:24560]
Step 2 of 2: cysteine synthase (EC 2.5.1.47). Genes: Lreu_1792 (A5VMF7)
  O-acetyl-L-serine + hydrogen sulfide = L-cysteine + acetate [RHEA:14829]
